FAD biosynthesis in Rhinopomastus cyanomelas

Class: Cofactor biosynthesis. Proteins placed by automatic annotation (unreviewed entries).

Sub-pathway: FAD from FMN
Step 1 of 1: FAD synthase (EC 2.7.7.2). Genes: Flad1 (RHICYA_R10134, A0A7L1N9M8)
  FMN + ATP + H(+) = FAD + diphosphate [RHEA:17237]
